# Protein modification > lipidation > glycophosphatidylinositol (GPI) anchor addition > GPI pre-assembly > GPI N-acetylglucosamine transferase complex > component PIG-Y

Organism: Musa acuminata
Source: MapMan bin assignment (PLAZA 5.0)

Genes assigned to this bin (1):
- Ma05_g22080

Identifier: 18.3.4.1.1.6
Parent bin: Protein modification > lipidation > glycophosphatidylinositol (GPI) anchor addition > GPI pre-assembly > GPI N-acetylglucosamine transferase complex
